A KEGG organism pathway
Organism: Dichomitus squalens (Eukaryotes > Fungi > Basidiomycetes > Agaricomycetes)
Projected from a reference pathway through KEGG orthologs, so not all of it need apply to this organism.

[Reaction sequence 1]
Step 1: D-Galactose <=> alpha-D-Galactose (R10619, EC 5.1.3.3). Catalysed by aldose 1-epimerase: DICSQDRAFT_162364, DICSQDRAFT_180124, DICSQDRAFT_90445, DICSQDRAFT_127917.
Step 2: alpha-D-Galactose => alpha-D-Galactose 1-phosphate. ATP + alpha-D-Galactose <=> ADP + alpha-D-Galactose 1-phosphate (R01092, EC 2.7.1.6). Catalysed by galactokinase: DICSQDRAFT_66728.
Step 3: alpha-D-Galactose 1-phosphate + UDP-glucose <=> UDP-alpha-D-galactose + D-Glucose 1-phosphate. UDP-glucose + alpha-D-Galactose 1-phosphate <=> D-Glucose 1-phosphate + UDP-alpha-D-galactose (R00955, EC 2.7.7.12). Catalysed by UDPglucose--hexose-1-phosphate uridylyltransferase: DICSQDRAFT_146198.
Step 4: UDP-alpha-D-galactose <=> UDP-glucose. UDP-glucose <=> UDP-alpha-D-galactose (R00291, EC 5.1.3.2). Catalysed by UDP-glucose 4-epimerase: DICSQDRAFT_165288.

[Further reactions]
* D-Galactonate => 2-Dehydro-3-deoxy-D-galactonate. D-Galactonate <=> 2-Dehydro-3-deoxy-D-galactonate + H2O (R03033, EC 4.2.1.6). Catalysed by galactonate dehydratase: DICSQDRAFT_107267.
* D-Tagatose 6-phosphate <=> D-Tagatose 1,6-bisphosphate. D-Tagatose 6-phosphate + ATP <=> D-Tagatose 1,6-bisphosphate + ADP (R03236, EC 2.7.1.11). Catalysed by 6-phosphofructokinase 1: DICSQDRAFT_80759.
* D-Tagatose 6-phosphate <=> D-Tagatose 1,6-bisphosphate. CTP + D-Tagatose 6-phosphate <=> CDP + D-Tagatose 1,6-bisphosphate (R03237, EC 2.7.1.11). Catalysed by 6-phosphofructokinase 1: DICSQDRAFT_80759.
* D-Tagatose 6-phosphate <=> D-Tagatose 1,6-bisphosphate. UTP + D-Tagatose 6-phosphate <=> UDP + D-Tagatose 1,6-bisphosphate (R03238, EC 2.7.1.11). Catalysed by 6-phosphofructokinase 1: DICSQDRAFT_80759.
* D-Tagatose 6-phosphate <=> D-Tagatose 1,6-bisphosphate. ITP + D-Tagatose 6-phosphate <=> IDP + D-Tagatose 1,6-bisphosphate (R03239, EC 2.7.1.11). Catalysed by 6-phosphofructokinase 1: DICSQDRAFT_80759.
* alpha-D-Glucose <=> alpha-D-Glucose 6-phosphate. ATP + alpha-D-Glucose <=> ADP + alpha-D-Glucose 6-phosphate (R01786, EC 2.7.1.1). Catalysed by hexokinase: DICSQDRAFT_110398, DICSQDRAFT_103564.
* alpha-D-Galactosyl-(1->3)-1D-myo-inositol <=> D-Galactose + myo-Inositol. alpha-D-Galactosyl-(1->3)-1D-myo-inositol + H2O <=> myo-Inositol + D-Galactose (R01194, EC 3.2.1.22). Catalysed by alpha-galactosidase: DICSQDRAFT_79806, DICSQDRAFT_156203, DICSQDRAFT_149582, DICSQDRAFT_75292, DICSQDRAFT_147615, DICSQDRAFT_148282.
* Raffinose => Sucrose. Raffinose + H2O <=> D-Galactose + Sucrose (R01103, EC 3.2.1.22). Catalysed by alpha-galactosidase: DICSQDRAFT_79806, DICSQDRAFT_156203, DICSQDRAFT_149582, DICSQDRAFT_75292, DICSQDRAFT_147615, DICSQDRAFT_148282.
* Sucrose => D-Glucose + D-Fructose. Sucrose + H2O <=> D-Fructose + D-Glucose (R00801, EC 3.2.1.20, 3.2.1.26). Catalysed by alpha-glucosidase: DICSQDRAFT_172868, DICSQDRAFT_151660, DICSQDRAFT_110931; beta-fructofuranosidase: DICSQDRAFT_171036, DICSQDRAFT_107360.
* Raffinose => Melibiose. Raffinose + H2O <=> Melibiose + D-Fructose (R02410, EC 3.2.1.26). Catalysed by beta-fructofuranosidase: DICSQDRAFT_171036, DICSQDRAFT_107360.
* Melibiose => D-Galactose + D-Glucose. Melibiose + H2O <=> D-Galactose + D-Glucose (R01101, EC 3.2.1.22). Catalysed by alpha-galactosidase: DICSQDRAFT_79806, DICSQDRAFT_156203, DICSQDRAFT_149582, DICSQDRAFT_75292, DICSQDRAFT_147615, DICSQDRAFT_148282.
* Stachyose => D-Galactose + Raffinose. Stachyose + H2O <=> Raffinose + D-Galactose (R03634, EC 3.2.1.22). Catalysed by alpha-galactosidase: DICSQDRAFT_79806, DICSQDRAFT_156203, DICSQDRAFT_149582, DICSQDRAFT_75292, DICSQDRAFT_147615, DICSQDRAFT_148282.
* Stachyose => D-Gal alpha 1->6D-Gal alpha 1->6D-Glucose. Stachyose + H2O <=> D-Gal alpha 1->6D-Gal alpha 1->6D-Glucose + D-Fructose (R03635, EC 3.2.1.26). Catalysed by beta-fructofuranosidase: DICSQDRAFT_171036, DICSQDRAFT_107360.
* D-Gal alpha 1->6D-Gal alpha 1->6D-Glucose => Melibiose + D-Galactose. D-Gal alpha 1->6D-Gal alpha 1->6D-Glucose + H2O <=> D-Galactose + Melibiose (R05549, EC 3.2.1.22). Catalysed by alpha-galactosidase: DICSQDRAFT_79806, DICSQDRAFT_156203, DICSQDRAFT_149582, DICSQDRAFT_75292, DICSQDRAFT_147615, DICSQDRAFT_148282.
* D-Glucose 1-phosphate <=> UDP-glucose. UTP + D-Glucose 1-phosphate <=> Diphosphate + UDP-glucose (R00289, EC 2.7.7.9). Catalysed by UTP--glucose-1-phosphate uridylyltransferase: DICSQDRAFT_98806, DICSQDRAFT_124399.
* D-Glucose 1-phosphate <=> alpha-D-Glucose 6-phosphate (R00959, EC 5.4.2.2). Catalysed by phosphoglucomutase: DICSQDRAFT_112999.
* 3-beta-D-Galactosyl-sn-glycerol <=> Glycerol + D-Galactose. 3-beta-D-Galactosyl-sn-glycerol + H2O <=> D-Galactose + Glycerol (R01104, EC 3.2.1.22). Catalysed by alpha-galactosidase: DICSQDRAFT_79806, DICSQDRAFT_156203, DICSQDRAFT_149582, DICSQDRAFT_75292, DICSQDRAFT_147615, DICSQDRAFT_148282.
* Epimelibiose <=> D-Mannose + D-Galactose. Epimelibiose + H2O <=> D-Mannose + D-Galactose (R01329, EC 3.2.1.22). Catalysed by alpha-galactosidase: DICSQDRAFT_79806, DICSQDRAFT_156203, DICSQDRAFT_149582, DICSQDRAFT_75292, DICSQDRAFT_147615, DICSQDRAFT_148282.
* Melibiitol <=> D-Sorbitol + D-Galactose. Melibiitol + H2O <=> D-Sorbitol + D-Galactose (R02926, EC 3.2.1.22). Catalysed by alpha-galactosidase: DICSQDRAFT_79806, DICSQDRAFT_156203, DICSQDRAFT_149582, DICSQDRAFT_75292, DICSQDRAFT_147615, DICSQDRAFT_148282.

This pathway is Galactose metabolism - Dichomitus squalens.
KEGG pathway dsq00052
Class: Metabolism > Carbohydrate metabolism

[Modules complete in this genome]
* Galactose degradation, Leloir pathway, galactose => alpha-D-glucose-1P (M00632)
* UDP-Gal biosynthesis, Gal => UDP-Gal (M00554)
* UDP-Galf biosynthesis, UDP-Glc => UDP-Galf (M01004)
